Elastic fibre formation

Organism: Xenopus tropicalis
Source: Reactome R-XTR-1566948; GO: extracellular matrix organization (GO:0030198)

Inferred computationally, by protein orthology, from the curated human pathway; names of forms and residue numbers follow that pathway's proteins.

References, PMID: 9431995, 17158461, 18363569, 11726670, 10419484, 14597767, 1348714, 8617764, 14701737, 17498549, 17098192, 19037100, 7086186, 12598898, 14962672, 14648756, 16261592, 11805834, 8617364, 12807887, 20527981, 22921888, 8120105, 17669641, 8397814, 11461921, 11805835, 15790312, 1689758, 18547105, 8458869, 12124775, 15148686, 12082143, 16909208, 4847581, 11723132, 8226106, 3805787, 15837523, 12837131, 10636927

Part of: Extracellular matrix organization
Contains the pathways:
- Molecules associated with elastic fibres

Genes (sub-pathways included) (10): itga8, itgav, itgb1, itgb3, itgb5, itgb6, itgb8, ltbp1, tgfb1, tgfb2